Urate degradation in Cryptosporangium aurantiacum

Class: Purine metabolism. Proteins placed by automatic annotation (unreviewed entries).

Sub-pathway: (S)-allantoin from urate
Step 1 of 3: factor independent urate hydroxylase (EC 1.7.3.3). Genes: SAMN05443668_104471 (A0A1M7QCM5)
  urate + O2 + H2O = 5-hydroxyisourate + H2O2 [RHEA:21368]
